Malonyl-CoA biosynthesis in Parasedimentitalea huanghaiensis

Class: Lipid metabolism. Proteins placed by automatic annotation (unreviewed entries).

Sub-pathway: malonyl-CoA from acetyl-CoA
Step 1 of 1: biotin carboxylase (EC 6.3.4.14). Genes: accC (GO984_16625, A0A6L6WKD5)
  N(6)-biotinyl-L-lysyl-[protein] + hydrogencarbonate + ATP = N(6)-carboxybiotinyl-L-lysyl-[protein] + ADP + phosphate + H(+) [RHEA:13501]
Step 1 of 1: acetyl-CoA carboxytransferase (EC 2.1.3.15). Genes: accA (GO984_05565, A0A6L6WC48), accD (GO984_06510, A0A6L6WD75)
  N(6)-carboxybiotinyl-L-lysyl-[protein] + acetyl-CoA = N(6)-biotinyl-L-lysyl-[protein] + malonyl-CoA [RHEA:54728]
